Glyoxylate cycle in Denitromonas halophila

Class: Carbohydrate metabolism. Proteins placed by automatic annotation (unreviewed entries).

Sub-pathway: (S)-malate from isocitrate
Step 2 of 2: malate synthase (EC 2.3.3.9). Genes: glcB (FHP91_02680, A0A557R0A9)
  glyoxylate + acetyl-CoA + H2O = (S)-malate + CoA + H(+) [RHEA:18181]
